A KEGG organism pathway
Organism: Klebsiella electrica (Prokaryotes > Bacteria > Enterobacteria > Klebsiella)
The steps and any description are KEGG's general ones. This genome's genes are matched to them by orthology.

[Reaction sequence 1 (genes listed for only part of it)]
Step 1: L-Glutamate => 4-Aminobutanoate. Reaction R00261. No gene is listed for this step.
Step 2: 4-Aminobutanoate <=> Succinate semialdehyde. 4-Aminobutanoate + 2-Oxoglutarate <=> Succinate semialdehyde + L-Glutamate (R01648, EC 2.6.1.19). Catalysed by 4-aminobutyrate aminotransferase: puuE (electrica_00278).
Step 3: Succinate semialdehyde => Succinate. Succinate semialdehyde + NAD+ + H2O <=> Succinate + NADH + H+ (R00713, EC 1.2.1.16, 1.2.1.24). Catalysed by succinate-semialdehyde dehydrogenase / glutarate-semialdehyde dehydrogenase: gabD (electrica_04089); succinate-semialdehyde dehydrogenase: sad (electrica_02476). Alternatively: Succinate semialdehyde + NADP+ + H2O <=> Succinate + NADPH + H+ (R00714, EC 1.2.1.16, 1.2.1.79). Catalysed by succinate-semialdehyde dehydrogenase / glutarate-semialdehyde dehydrogenase: gabD; succinate-semialdehyde dehydrogenase: sad.

[Further reactions]
  L-Glutamate <=> Ammonia + 2-Oxoglutarate. L-Glutamate + NAD+ + H2O <=> 2-Oxoglutarate + Ammonia + NADH + H+ (R00243, EC 1.4.1.3). Catalysed by glutamate dehydrogenase (NAD(P)+): gdhA_1 (electrica_02703).
  L-Glutamate <=> Ammonia + 2-Oxoglutarate. L-Glutamate + NADP+ + H2O <=> 2-Oxoglutarate + Ammonia + NADPH + H+ (R00248, EC 1.4.1.13, 1.4.1.3, 1.4.1.4). Catalysed by glutamate dehydrogenase (NAD(P)+): gdhA_1; glutamate dehydrogenase (NADP+): gdhA_2 (electrica_03021); glutamate synthase (NADPH) large chain: gltB (electrica_00471); glutamate synthase (NADPH) small chain: gltD_1 (electrica_00470).
  L-Glutamine + 2-Oxoglutarate => L-Glutamate. 2 L-Glutamate + NADP+ <=> L-Glutamine + 2-Oxoglutarate + NADPH + H+ (R00114, EC 1.4.1.13). Catalysed by glutamate synthase (NADPH) large chain: gltB; glutamate synthase (NADPH) small chain: gltD_1.
  L-Glutamate => L-Glutamine. ATP + L-Glutamate + Ammonia <=> ADP + Orthophosphate + L-Glutamine (R00253, EC 6.3.1.2). Catalysed by glutamine synthetase: glnA (electrica_05000).
  L-Glutamine => Ammonia + L-Glutamate. L-Glutamine + H2O <=> L-Glutamate + Ammonia (R00256, EC 3.5.1.2, 6.3.5.5). Catalysed by glutaminase: glsA2 (electrica_02477); carbamoyl-phosphate synthase large subunit: carB (electrica_04294); carbamoyl-phosphate synthase small subunit: carA (electrica_04295).
  L-Glutamine => Carbamoyl phosphate. 2 ATP + L-Glutamine + HCO3- + H2O <=> 2 ADP + Orthophosphate + L-Glutamate + Carbamoyl phosphate (R00575, EC 6.3.5.5). Catalysed by carbamoyl-phosphate synthase large subunit: carB; carbamoyl-phosphate synthase small subunit: carA.
  2-Oxoglutaramate => 2-Oxoglutarate. 2-Oxoglutaramate + H2O <=> 2-Oxoglutarate + Ammonia (R00269, EC 3.5.1.3). Catalysed by omega-amidase: ramA_2 (electrica_04111).
  L-Glutamine => D-Glucosamine 6-phosphate. L-Glutamine + D-Fructose 6-phosphate <=> L-Glutamate + D-Glucosamine 6-phosphate (R00768, EC 2.6.1.16). Catalysed by glutamine---fructose-6-phosphate transaminase (isomerizing): glmS (electrica_05048).
  L-Glutamine => 5-Phosphoribosylamine. 5-Phosphoribosylamine + Diphosphate + L-Glutamate <=> L-Glutamine + 5-Phospho-alpha-D-ribose 1-diphosphate + H2O (R01072, EC 2.4.2.14). Catalysed by amidophosphoribosyltransferase: purF (electrica_01438).
  (S)-1-Pyrroline-5-carboxylate <=> L-Glutamate. (S)-1-Pyrroline-5-carboxylate + NAD+ + 2 H2O <=> L-Glutamate + NADH + H+ (R00707, EC 1.2.1.88). Catalysed by RHH-type transcriptional regulator, proline utilization regulon repressor / proline dehydrogenase / delta 1-pyrroline-5-carboxylate dehydrogenase: putA (electrica_03232).
  (S)-1-Pyrroline-5-carboxylate <=> L-Glutamate. (S)-1-Pyrroline-5-carboxylate + NADP+ + 2 H2O <=> L-Glutamate + NADPH + H+ (R00708, EC 1.2.1.88). Catalysed by RHH-type transcriptional regulator, proline utilization regulon repressor / proline dehydrogenase / delta 1-pyrroline-5-carboxylate dehydrogenase: putA.
  L-Alanine <=> Pyruvate. L-Alanine + 2-Oxoglutarate <=> Pyruvate + L-Glutamate (R00258, EC 2.6.1.2). Catalysed by alanine-synthesizing transaminase: alaA (electrica_01467).
  2-Oxosuccinamate => Oxaloacetate. 2-Oxosuccinamate + H2O <=> Oxaloacetate + Ammonia (R00348, EC 3.5.1.3). Catalysed by omega-amidase: ramA_2.
  L-Aspartate <=> Oxaloacetate. L-Aspartate + 2-Oxoglutarate <=> Oxaloacetate + L-Glutamate (R00355, EC 2.6.1.1). Catalysed by aspartate aminotransferase: electrica_01738; aspartate aminotransferase: aspC (electrica_03356).
  L-Aspartate => Oxaloacetate. L-Aspartate + H2O + Oxygen <=> Oxaloacetate + Ammonia + Hydrogen peroxide (R00357, EC 1.4.3.16). Catalysed by L-aspartate oxidase: nadB (electrica_01189).
  L-Aspartate => L-Asparagine. ATP + L-Aspartate + Ammonia <=> AMP + Diphosphate + L-Asparagine (R00483, EC 6.3.1.1). Catalysed by aspartate--ammonia ligase: asnA (electrica_05031).
  L-Asparagine => L-Aspartate. L-Asparagine + H2O <=> L-Aspartate + Ammonia (R00485, EC 3.5.1.1). Catalysed by L-asparaginase: ansA (electrica_03027); L-asparaginase / beta-aspartyl-peptidase: iaaA (electrica_03472).
  L-Aspartate => Fumarate. L-Aspartate <=> Fumarate + Ammonia (R00490, EC 4.3.1.1). Catalysed by aspartate ammonia-lyase: aspA (electrica_04672).
  L-Aspartate <=> D-Aspartate (R00491, EC 5.1.1.13). Catalysed by aspartate racemase: electrica_04626.
  L-Aspartate <=> L-Asparagine. ATP + L-Aspartate + L-Glutamine + H2O <=> AMP + Diphosphate + L-Asparagine + L-Glutamate (R00578, EC 6.3.5.4). Catalysed by asparagine synthase (glutamine-hydrolysing): asnB (electrica_03636).
  L-Aspartate => N6-(1,2-Dicarboxyethyl)-AMP. GTP + IMP + L-Aspartate <=> GDP + Orthophosphate + N6-(1,2-Dicarboxyethyl)-AMP (R01135, EC 6.3.4.4). Catalysed by adenylosuccinate synthase: purA (electrica_04630).
  N6-(1,2-Dicarboxyethyl)-AMP => Fumarate. N6-(1,2-Dicarboxyethyl)-AMP <=> Fumarate + AMP (R01083, EC 4.3.2.2). Catalysed by adenylosuccinate lyase: purB (electrica_03089).
  L-Aspartate => N-Carbamoyl-L-aspartate. Carbamoyl phosphate + L-Aspartate <=> Orthophosphate + N-Carbamoyl-L-aspartate (R01397, EC 2.1.3.2). Catalysed by aspartate carbamoyltransferase catalytic subunit: pyrB (electrica_04552); aspartate carbamoyltransferase regulatory subunit: pyrI (electrica_04553).
  L-Aspartate => N-(L-Arginino)succinate. ATP + L-Citrulline + L-Aspartate <=> AMP + Diphosphate + N-(L-Arginino)succinate (R01954, EC 6.3.4.5). Catalysed by argininosuccinate synthase: argG (electrica_00511).
  N-(L-Arginino)succinate => Fumarate. N-(L-Arginino)succinate <=> Fumarate + L-Arginine (R01086, EC 4.3.2.1). Catalysed by argininosuccinate lyase: argH (electrica_04937).

[Other genes on the map]
  pcaB_1 (electrica_01735): 3-carboxy-cis,cis-muconate cycloisomerase

The pathway described above: Alanine, aspartate and glutamate metabolism - Klebsiella electrica
KEGG pathway ree00250
Class: Metabolism > Amino acid metabolism
